One subsystem of 1547448.3 (emmamglass/ProbioticsAndWomensHealth), a genome-scale metabolic model of Arachnia rubra: 13 reactions and 16 genes.
The model file names no subsystems; reactions are grouped by the subsystem or pathway that their identifiers have in BiGG, VMH, KEGG or MetaCyc, so a group may be only a fragment of its pathway.
Identifiers like ppc:HMPREF9154_1336 are KEGG genes, often of other species, which seem to stand in for this genome's matching genes.

- 2 Pyruvate + H+ → ALCTT + CO2 in the cytosol. Acetolactate Synthase (EC 2.2.1.6), encoded by ppc:HMPREF9154_1336 or ppc:HMPREF9154_1335.
- NADPH + H+ + ALCTT ⇌ 2,3-Dihydroxy-isovalerate + NADP in the cytosol. 2,3-Dihydroxy-3-Methylbutanoate:Nadp+ Oxidoreductase (Isomerizing) (EC 1.1.1.86), encoded by ppc:HMPREF9154_1337.
- 2,3-Dihydroxy-isovalerate → H2O + 3-Methyl-2-oxobutanoate in the cytosol. 2,3-Dihydroxy-3-methylbutanoate hydro-lyase (EC 4.2.1.9), encoded by ppc:HMPREF9154_1953.
- apo-ACP + CoA ⇌ ACP + Adenosine 3-5-bisphosphate in the cytosol. CoA:apo-[acyl-carrier-protein] pantetheinephosphotransferase (EC 2.7.8.-, 2.7.8.7), encoded by strd:NI25_09815 or acad:UA74_21000 or ppc:HMPREF9154_2173 or kit:CFP65_3379 or acti:UA75_21480.
- Pantetheine + ATP ⇌ Phosphopantetheine + ADP + H+ in the cytosol. ATP:pantothenate 4'-phosphotransferase (EC 2.7.1.33, 2.7.1.34), encoded by ppc:HMPREF9154_2176 or cms:CMS2660.
- ATP + Phosphopantetheine → PPi + Dephospho-CoA in the cytosol. Pantetheine-Phosphate Adenylyltransferase (EC 2.7.7.3), encoded by ppc:HMPREF9154_1290.
- Dephospho-CoA + ATP → ADP + CoA + H+ in the cytosol. Dephospho-Coa Kinase (EC 2.7.1.24), encoded by ppc:HMPREF9154_1897.
- H2O + Dephospho-CoA ⇌ AMP + 2 H+ + Phosphopantetheine in the cytosol. Dephospho-CoA nucleotidohydrolase (EC 3.6.1.9), encoded by nah:F5544_28270.
- N-Pantothenoylcysteine + ATP ⇌ (R)-4'-Phosphopantothenoyl-L-cysteine + ADP + H+ in the cytosol. ATP:pantothenate 4'-phosphotransferase (EC 2.7.1.33), encoded by ppc:HMPREF9154_2176 or cms:CMS2660.
- (R)-4'-Phosphopantothenoyl-L-cysteine + H+ → CO2 + Phosphopantetheine in the cytosol. N-[(R)-4'-Phosphopantothenoyl]-L-cysteine carboxy-lyase (EC 4.1.1.36), encoded by mam:Mesau_01838 or ppc:HMPREF9154_2446.
- H2O [cytosol] + ATP [cytosol] + PAN [extracellular] → ADP [cytosol] + Phosphate [cytosol] + H+ [cytosol] + PAN [cytosol]. ATP:pantothenate 4-phosphotransferase, no gene assigned.
- PAN + ATP ⇌ 4-phosphopantothenate + ADP + H+ in the cytosol. ATP:pantothenate 4'-phosphotransferase (EC 2.7.1.33), encoded by ppc:HMPREF9154_2176 or cms:CMS2660.
- 4-phosphopantothenate + CTP + L-Cysteine → PPi + CMP + 2 H+ + (R)-4'-Phosphopantothenoyl-L-cysteine in the cytosol. (R)-4'-Phosphopantothenate:L-Cysteine Ligase (EC 6.3.2.5), encoded by mam:Mesau_01838 or ppc:HMPREF9154_2446.

Genes: ppc:HMPREF9154_1336, ppc:HMPREF9154_1335, strd:NI25_09815, acad:UA74_21000, ppc:HMPREF9154_2173, kit:CFP65_3379, acti:UA75_21480, ppc:HMPREF9154_2176, cms:CMS2660, ppc:HMPREF9154_1897, ppc:HMPREF9154_1337, mam:Mesau_01838, ppc:HMPREF9154_2446, ppc:HMPREF9154_1290, ppc:HMPREF9154_1953, nah:F5544_28270

Subsystem: Pantothenate and CoA biosynthesis